Organism: Lentibacillus halodurans. Proteins placed by automatic annotation (unreviewed entries).

Sub-pathway: CoA from (R)-pantothenate
Step 1 of 5: pantothenate kinase (EC 2.7.1.33). Genes: coaX (SAMN04488072_11579, A0A1I1A1Z5)
  (R)-pantothenate + ATP = (R)-4'-phosphopantothenate + ADP + H(+) [RHEA:16373]
Step 3 of 5: phosphopantothenoylcysteine decarboxylase (EC 4.1.1.36); phosphopantothenate--cysteine ligase (CTP) (EC 6.3.2.5). Genes: coaBC (SAMN04488072_109105, A0A1I0Z1W2)
  N-[(R)-4-phosphopantothenoyl]-L-cysteine + H(+) = (R)-4'-phosphopantetheine + CO2 [RHEA:16793]
  (R)-4'-phosphopantothenate + L-cysteine + CTP = N-[(R)-4-phosphopantothenoyl]-L-cysteine + CMP + diphosphate + H(+) [RHEA:19397]
Step 4 of 5: pantetheine-phosphate adenylyltransferase (EC 2.7.7.3). Genes: coaD (SAMN04488072_10941, A0A1I0YZ67)
  (R)-4'-phosphopantetheine + ATP + H(+) = 3'-dephospho-CoA + diphosphate [RHEA:19801]
Step 5 of 5: dephospho-CoA kinase (EC 2.7.1.24). Genes: coaE (SAMN04488072_11174, A0A1I0ZKJ6)
  3'-dephospho-CoA + ATP = ADP + CoA + H(+) [RHEA:18245]

Pathway: coenzyme A biosynthesis (cofactor biosynthesis) in Lentibacillus halodurans.
